Organism: Manihot esculenta
Source: MapMan bin assignment (MapMan store resource 540)

Genes assigned to this bin (2):
- LOC110627038 (cytochrome c oxidase subunit 5b-1, mitochondrial)
- LOC110613874 (cytochrome c oxidase subunit 5b-1, mitochondrial)

MapMan bin: Cellular respiration > oxidative phosphorylation > cytochrome c oxidase complex > core components > component COX5b
Identifier: 2.4.5.1.4
Parent bin: Cellular respiration > oxidative phosphorylation > cytochrome c oxidase complex > core components
